Protein biosynthesis > translation initiation > mRNA loading > eIF4F mRNA unwinding complex
Durio zibethinus, MapMan bin assignment (PLAZA 5.0)

Identifier: 17.4.2.3
Parent bin: Protein biosynthesis > translation initiation > mRNA loading
Child terms with annotated genes: Protein biosynthesis > translation initiation > mRNA loading > eIF4F mRNA unwinding complex > component eIF4E (2); Protein biosynthesis > translation initiation > mRNA loading > eIF4F mRNA unwinding complex > component eIF4G (3)

Protein biosynthesis > translation initiation > mRNA loading > eIF4F mRNA unwinding complex > component eIF4E (2):
- Duzib235G0053
- Duzib192G0697

Protein biosynthesis > translation initiation > mRNA loading > eIF4F mRNA unwinding complex > component eIF4G (3):
- Duzib133G0420
- Duzib138G0095
- Duzib268G1041
